EMBL GEMs Leucothrix mucor DSM 2157: Threonine and Lysine Metabolism
Organism: Leucothrix mucor DSM 2157
13 reactions and 17 genes.
The model file names no subsystems; reactions are grouped by the subsystem or pathway that their identifiers have in BiGG, VMH, KEGG or MetaCyc, so a group may be only a fragment of its pathway.

1. Aspartate-semialdehyde dehydrogenase (ASAD), EC 1.2.1.11
   L-Aspartate 4-semialdehyde + Nicotinamide adenine dinucleotide phosphate + Phosphate <-> 4-Phospho-L-aspartate + H+ + Nicotinamide adenine dinucleotide phosphate - reduced  (cytosol)
   Genes: WP_022952153.1 or WP_022952520.1

2. Aspartate kinase (ASPK), EC 2.7.2.4
   L-Aspartate + ATP <-> 4-Phospho-L-aspartate + ADP  (cytosol)
   Genes: WP_022950892.1

3. L-allo-threonine dehydrogenase (ATHRDHr), EC 1.1.1.381
   L-Allo-threonine + Nicotinamide adenine dinucleotide phosphate <-> L-2-Amino-3-oxobutanoate + H+ + Nicotinamide adenine dinucleotide phosphate - reduced  (cytosol)
   Genes: WP_022952325.1

4. Dihydrodipicolinate synthase (DHDPS)
   L-Aspartate 4-semialdehyde + Pyruvate -> 2,3-Dihydrodipicolinate + H+ + 2 H2O  (cytosol)
   Genes: WP_022953781.1 or WP_022954533.1

5. Dihydrodipicolinate reductase (NADPH) (DHDPRy), EC 1.3.1.26
   2,3-Dihydrodipicolinate + H+ + Nicotinamide adenine dinucleotide phosphate - reduced -> Nicotinamide adenine dinucleotide phosphate + 2,3,4,5-Tetrahydrodipicolinate  (cytosol)
   Genes: WP_022952893.1

6. Tetrahydrodipicolinate succinylase (THDPS), EC 2.3.1.117
   H2O + Succinyl-CoA + 2,3,4,5-Tetrahydrodipicolinate -> Coenzyme A + N-Succinyl-2-L-amino-6-oxoheptanedioate  (cytosol)
   Genes: WP_022951397.1 or WP_022952087.1

7. Succinyldiaminopimelate transaminase (SDPTA), EC 2.6.1.17
   2-Oxoglutarate + N-Succinyl-LL-2,6-diaminoheptanedioate <-> L-Glutamate + N-Succinyl-2-L-amino-6-oxoheptanedioate  (cytosol)
   Genes: WP_022950226.1 or WP_022951862.1

8. Homoserine kinase (HSK), EC 2.7.1.39
   ATP + L-Homoserine -> ADP + H+ + O-Phospho-L-homoserine  (cytosol)

9. Threonine synthase (THRS), EC 4.2.3.1
   H2O + O-Phospho-L-homoserine -> Phosphate + L-Threonine  (cytosol)
   Genes: WP_022951911.1

10. Succinyl-diaminopimelate desuccinylase (SDPDS), EC 3.5.1.18
   H2O + N-Succinyl-LL-2,6-diaminoheptanedioate -> LL-2,6-Diaminoheptanedioate + Succinate  (cytosol)
   Genes: WP_022951352.1 or WP_022952150.1

11. Diaminopimelate epimerase (DAPE), EC 5.1.1.7
   LL-2,6-Diaminoheptanedioate <-> Meso-2,6-Diaminoheptanedioate  (cytosol)
   Genes: WP_022953637.1

12. Diaminopimelate decarboxylase (DAPDC), EC 4.1.1.20
   Meso-2,6-Diaminoheptanedioate + H+ -> CO2 + L-Lysine  (cytosol)
   Genes: WP_022950444.1

13. Lysine decarboxylase (LYSDC), EC 4.1.1.18
   H+ + L-Lysine -> 1,5-Diaminopentane + CO2  (cytosol)
   Genes: WP_026745064.1